Organism: Desulfomonile tiedjei DSM 6799, genome GCF_000266945.1 (Thermodesulfobacteriota); 1 of 26 orthologous groups of one pathway present.

- PsbP, Photosystem II reaction center protein P, PsbP (COG5730): DESTI_RS21900 (WP_014812162.1, 173 aa)
Not found in this genome: PsbA (COG5716), PsbB (COG5717), PsbC (COG5718), PsbD (COG5719), PsbE (COG5720), PsbF (COG5721), PsbH (COG5722), PsbI (COG5723), PsbJ (COG5724), PsbK (COG5725), PsbL (COG5726), PsbM (COG5727), PsbN (COG5728), PsbO (COG5729), PsbT (COG5731), PsbW (COG5732), PsbX (COG5733), PsbY (COG5734), PsbZ (COG5735), Psb27 (COG5736), PsbU (COG5737), PsbV (COG5738), PsbQ (COG5739), THF1 (COG5740), Ycf12 (COG5741)

Pathway or system: Photosystem II.
